# Protein homeostasis > proteolysis > serine-type peptidase activities > S8-class protease (subtilisin) families > protease (SBT4)

Organism: Lotus japonicus
Source: MapMan bin assignment (MapMan store resource 543)

Genes assigned to this bin (7):
lotjagi1g1v0049000 lotjagi1g1v0085200 lotjagi3g1v0066600 lotjagi3g1v0374600 lotjagi1g1v0466700 lotjagi1g1v0677800 lotjagi1g1v0084800

Identifier: 19.4.2.1.4
Parent bin: Protein homeostasis > proteolysis > serine-type peptidase activities > S8-class protease (subtilisin) families
